Target: PPP4R4
Organism: Homo sapiens
Evidence: text mining, prediction, high-throughput screens or automatic expansion of pathway diagrams; not curated as such by hand
Identifier: Q6NUP7
Protein name: Serine/threonine-protein phosphatase 4 regulatory subunit 4

Text-mined or predicted regulation:
- Transcription factors without a cited paper, each regulates transcription of PPP4R4: CEBPA, CTCF, E2F1, ETS1, GATA3, HNF4A, MITF, PRDM14, SOX2, TAL1 [PAZAR, DoRothEA confidence D]; EGR1 [JASPAR, PAZAR, DoRothEA confidence C]